A KEGG organism pathway
Organism: Vreelandella neptunia ATCC BAA-805 (Prokaryotes > Bacteria > other Gammaproteobacteria > Vreelandella)
Derived from the reference map by orthology, which does not show that the pathway is active here.

[Reaction sequence 1]
(1) Pyruvate => (S)-2-Acetolactate. (S)-2-Acetolactate + CO2 <=> 2 Pyruvate (R00226, EC 2.2.1.6). Catalysed by acetolactate synthase I/II/III large subunit: SR894_04315, SR894_17180, SR894_17760, SR894_19710; acetolactate synthase I/III small subunit: ilvN (SR894_17175).
(2) (S)-2-Acetolactate <=> 3-Hydroxy-3-methyl-2-oxobutanoic acid (R05071, EC 1.1.1.86). Catalysed by ketol-acid reductoisomerase: ilvC (SR894_15760).
(3) 3-Hydroxy-3-methyl-2-oxobutanoic acid <=> (R)-2,3-Dihydroxy-3-methylbutanoate. (R)-2,3-Dihydroxy-3-methylbutanoate + NADP+ <=> 3-Hydroxy-3-methyl-2-oxobutanoic acid + NADPH + H+ (R04440, EC 1.1.1.86). Catalysed by ketol-acid reductoisomerase: ilvC.
* Alternative to steps 2-3: (S)-2-Acetolactate => (R)-2,3-Dihydroxy-3-methylbutanoate. (R)-2,3-Dihydroxy-3-methylbutanoate + NADP+ <=> (S)-2-Acetolactate + NADPH + H+ (R04439, EC 1.1.1.86). Catalysed by ketol-acid reductoisomerase: ilvC.
(4) (R)-2,3-Dihydroxy-3-methylbutanoate => 3-Methyl-2-oxobutanoic acid. (R)-2,3-Dihydroxy-3-methylbutanoate <=> 3-Methyl-2-oxobutanoic acid + H2O (R04441, EC 4.2.1.9). Catalysed by dihydroxy-acid dehydratase: ilvD (SR894_06300), ilvD (SR894_13475).
(5) 3-Methyl-2-oxobutanoic acid => L-Valine. L-Valine + 2-Oxoglutarate <=> 3-Methyl-2-oxobutanoic acid + L-Glutamate (R01214, EC 2.6.1.42). Catalysed by branched-chain amino acid aminotransferase: SR894_02295, SR894_02800.
(6) New starting compound: 2-Oxobutanoate => (S)-2-Aceto-2-hydroxybutanoate. Pyruvate + 2-Oxobutanoate <=> (S)-2-Aceto-2-hydroxybutanoate + CO2 (R08648, EC 2.2.1.6). Catalysed by acetolactate synthase I/II/III large subunit: SR894_04315, SR894_17180, SR894_17760, SR894_19710; acetolactate synthase I/III small subunit: ilvN.
(7) (S)-2-Aceto-2-hydroxybutanoate <=> (R)-3-Hydroxy-3-methyl-2-oxopentanoate (R05069, EC 1.1.1.86). Catalysed by ketol-acid reductoisomerase: ilvC.
(8) (R)-3-Hydroxy-3-methyl-2-oxopentanoate <=> (R)-2,3-Dihydroxy-3-methylpentanoate. (R)-2,3-Dihydroxy-3-methylpentanoate + NADP+ <=> (R)-3-Hydroxy-3-methyl-2-oxopentanoate + NADPH + H+ (R05068, EC 1.1.1.86). Catalysed by ketol-acid reductoisomerase: ilvC.
(9) (R)-2,3-Dihydroxy-3-methylpentanoate => (S)-3-Methyl-2-oxopentanoic acid. (R)-2,3-Dihydroxy-3-methylpentanoate <=> (S)-3-Methyl-2-oxopentanoic acid + H2O (R05070, EC 4.2.1.9). Catalysed by dihydroxy-acid dehydratase: ilvD.
(10) (S)-3-Methyl-2-oxopentanoic acid => L-Isoleucine. L-Isoleucine + 2-Oxoglutarate <=> (S)-3-Methyl-2-oxopentanoic acid + L-Glutamate (R02199, EC 2.6.1.42). Catalysed by branched-chain amino acid aminotransferase: SR894_02295, SR894_02800.

[Reaction sequence 2]
(1) 3-Methyl-2-oxobutanoic acid + Acetyl-CoA => alpha-Isopropylmalate. alpha-Isopropylmalate + CoA <=> Acetyl-CoA + 3-Methyl-2-oxobutanoic acid + H2O (R01213, EC 2.3.3.13). Catalysed by 2-isopropylmalate synthase: leuA (SR894_07035), SR894_15210.
(2) alpha-Isopropylmalate <=> (2R,3S)-3-Isopropylmalate. alpha-Isopropylmalate <=> 2-Isopropylmaleate + H2O (R03968, EC 4.2.1.33). Catalysed by 3-isopropylmalate/(R)-2-methylmalate dehydratase large subunit: leuC (SR894_02420), leuC (SR894_09070); 3-isopropylmalate/(R)-2-methylmalate dehydratase small subunit: leuD (SR894_02425), leuD (SR894_09075). Then: (2R,3S)-3-Isopropylmalate <=> 2-Isopropylmaleate + H2O (R04001, EC 4.2.1.33). Catalysed by 3-isopropylmalate/(R)-2-methylmalate dehydratase large subunit: leuC; 3-isopropylmalate/(R)-2-methylmalate dehydratase small subunit: leuD.
(3) (2R,3S)-3-Isopropylmalate => 4-Methyl-2-oxopentanoate. (2R,3S)-3-Isopropylmalate + NAD+ <=> (2S)-2-Isopropyl-3-oxosuccinate + NADH + H+ (R04426, EC 1.1.1.85). Catalysed by 3-isopropylmalate dehydrogenase: leuB (SR894_09080). Then: 4-Methyl-2-oxopentanoate + CO2 <=> (2S)-2-Isopropyl-3-oxosuccinate (R01652). Non-enzymatic.

[Reaction sequence 3 (genes listed for only part of it)]
(1) Pyruvate => (R)-2-Methylmalate. Reaction R07399. No gene is listed for this step.
(2) (R)-2-Methylmalate => 2-Methylmaleate. (R)-2-Methylmalate <=> 2-Methylmaleate + H2O (R03896, EC 4.2.1.35). Catalysed by 3-isopropylmalate/(R)-2-methylmalate dehydratase large subunit: leuC; 3-isopropylmalate/(R)-2-methylmalate dehydratase small subunit: leuD.
(3) 2-Methylmaleate => D-erythro-3-Methylmalate. 2-Methylmaleate + H2O <=> D-erythro-3-Methylmalate (R03898, EC 4.2.1.35). Catalysed by 3-isopropylmalate/(R)-2-methylmalate dehydratase large subunit: leuC; 3-isopropylmalate/(R)-2-methylmalate dehydratase small subunit: leuD.
(4) D-erythro-3-Methylmalate => 2-Oxobutanoate. 2-Oxobutanoate + CO2 + NADH + H+ <=> D-erythro-3-Methylmalate + NAD+ (R00994, EC 1.1.1.85). Catalysed by 3-isopropylmalate dehydrogenase: leuB.

[Further reactions]
* L-Threonine => 2-Oxobutanoate. L-Threonine <=> 2-Oxobutanoate + Ammonia (R00996, EC 4.3.1.19). Catalysed by threonine dehydratase: ilvA (SR894_22655).
* 3-Methyl-2-oxobutanoic acid <=> L-Valine. L-Valine + Pyruvate <=> 3-Methyl-2-oxobutanoic acid + L-Alanine (R01215, EC 2.6.1.66). Catalysed by alanine-synthesizing transaminase: SR894_05695.
* L-Leucine <=> 4-Methyl-2-oxopentanoate. L-Leucine + 2-Oxoglutarate <=> 4-Methyl-2-oxopentanoate + L-Glutamate (R01090, EC 2.6.1.42). Catalysed by branched-chain amino acid aminotransferase: SR894_02295, SR894_02800.

This pathway is Valine, leucine and isoleucine biosynthesis - Vreelandella neptunia ATCC BAA-805.
KEGG pathway hnp00290
Class: Metabolism > Amino acid metabolism

[Modules complete in this genome]
* Valine/isoleucine biosynthesis, pyruvate => valine / 2-oxobutanoate => isoleucine (M00019)
* Isoleucine biosynthesis, threonine => 2-oxobutanoate => isoleucine (M00570)
* Leucine biosynthesis, 2-oxoisovalerate => 2-oxoisocaproate (M00432)
